EMBL GEMs Dehalococcoides mccartyi 195: Oxidative Phosphorylation
Organism: Dehalococcoides mccartyi 195
4 reactions and 3 genes.
The model file names no subsystems; reactions are grouped by the subsystem or pathway that their identifiers have in BiGG, VMH, KEGG or MetaCyc, so a group may be only a fragment of its pathway.

1. Cytochrome oxidase bo3 (ubiquinol-8: 4 protons) (periplasm) (CYTBO3_4pp)
   4 H+ [cytosol] + 0.5 O2 [cytosol] + Ubiquinol-8 [cytosol] → H2O [cytosol] + Ubiquinone-8 [cytosol] + 4 H+ [periplasm]

2. NADH dehydrogenase (ubiquinone-8 ) (NADH5)
   H+ + Nicotinamide adenine dinucleotide - reduced + Ubiquinone-8 → Nicotinamide adenine dinucleotide + Ubiquinol-8  (cytosol)
   Genes: DET_RS04860 [WP_041223372_1]

3. Trimethylamine N-oxide reductase (demethylmenaquinol 8) (TMAOR2e)
   2-Demethylmenaquinol 8 [cytosol] + H+ [extracellular space] + Trimethylamine N-oxide [extracellular space] → 2-Demethylmenaquinone 8 [cytosol] + H2O [extracellular space] + Trimethylamine [extracellular space]

4. Thioredoxin reductase (NADPH) (TRDR), EC 1.8.1.9
   H+ + Nicotinamide adenine dinucleotide phosphate - reduced + Oxidized thioredoxin → Nicotinamide adenine dinucleotide phosphate + Reduced thioredoxin  (cytosol)
   Genes: trxB [WP_010936319_1] or (trxB [WP_010936319_1] and trxA [WP_010936436_1])

Genes: DET_RS04860, trxB, trxA